S-adenosylmethioninamine biosynthesis in Chloropicon primus

Class: Amine and polyamine biosynthesis. Proteins placed by automatic annotation (unreviewed entries).

Sub-pathway: S-adenosylmethioninamine from S-adenosyl-L-methionine
Step 1 of 1: adenosylmethionine decarboxylase (EC 4.1.1.50). Genes: A3770_19p83610 (A0A5B8MZ45)
  S-adenosyl-L-methionine + H(+) = S-adenosyl 3-(methylsulfanyl)propylamine + CO2 [RHEA:15981]
